KITLG
Organism: Gallus gallus
Protein name: Kit ligand

Receptors in cell-cell communication lists:
- KIT (Mast/stem cell growth factor receptor Kit): listed by ConnectomeDB2025; inferred from the human pair; PMID 1698556, 1375232, 7680037